MapMan bin: Solute transport > channels > anion channel (QUAC/ALMT)
Species: Elaeis guineensis
Database: MapMan bin assignment (PLAZA 5.0)
Identifier: 24.3.11
Parent bin: Solute transport > channels

Genes assigned to this bin (9):
p5.00_sc00024_p0042 p5.00_sc00043_p0017 p5.00_sc00182_p0019 p5.00_sc00002_p0107 p5.00_sc00016_p0162 p5.00_sc00004_p0405 p5.00_sc00059_p0155 p5.00_sc00001_p0357 p5.00_sc00364_p0005
